# Lipid metabolism > phytosterol metabolism > phytosterol glycosylation

Organism: Chenopodium quinoa
Source: MapMan bin assignment (MapMan store resource 546)

Lipid metabolism > phytosterol metabolism > phytosterol glycosylation > UDP-glucose:sterol glucosyltransferase (8):
- aur62026689-ra
- aur62013600-ra
- aur62026696-ra
- aur62000371-ra
- aur62006726-ra
- aur62008882-ra
- aur62013593-ra
- aur62031826-ra

Identifier: 5.5.3
Parent bin: Lipid metabolism > phytosterol metabolism
Child terms with annotated genes: Lipid metabolism > phytosterol metabolism > phytosterol glycosylation > UDP-glucose:sterol glucosyltransferase (8)
